Organism: Spartinivicinus ruber S2-4-1H, genome GCF_011009015.1 (Gammaproteobacteria); 7 of 9 orthologous groups of one pathway present.

- SecA, Preprotein translocase subunit SecA (COG0653): G4Y78_RS08410 (WP_163832599.1, 904 aa)
- SecB, Preprotein translocase subunit SecB (COG1952): G4Y78_RS01630 (WP_163831034.1, 162 aa)
- SecE, Preprotein translocase subunit SecE (COG0690): G4Y78_RS25535 (WP_163835746.1, 123 aa)
- SecY, Preprotein translocase subunit SecY (COG0201): G4Y78_RS25370 (WP_163835688.1, 451 aa)
- Srp, Signal recognition particle GTPase Srp/Ffh (COG0541): G4Y78_RS22220 (WP_163835084.1, 462 aa)
- FtsY, Signal recognition particle GTPase FtsY (COG0552): G4Y78_RS27370 (WP_163836112.1, 472 aa)
- YidC, Membrane protein insertase Oxa1/YidC/SpoIIIJ (COG0706): G4Y78_RS28595 (WP_163836334.1, 565 aa)
Not found in this genome: SecG (COG1314), Oxa1 (COG1422)

Pathway or system: Sec pathway.
